Pathway: Two-component system - Pseudoalteromonas marina
KEGG pathway pmaa02020
Organism: Pseudoalteromonas marina (Prokaryotes > Bacteria > other Gammaproteobacteria > Pseudoalteromonas)
Derived from the reference map by orthology, which does not show that the pathway is active here.
Class: Environmental Information Processing > Signal transduction

Interactions and regulation (reference wiring, genes placed by orthology)
* Orthophosphate is linked to phoR (relation type not given).
* phoR activates phoB and CPA52_10085 [phoB1] by phosphorylation.
* phoB induces expression of CPA52_00250 [ALP]/CPA52_00255 [ALP].
* CPA52_10085 [phoB1] induces expression of CPA52_00250 [ALP]/CPA52_00255 [ALP] and CPA52_06080 [phoD].
* Magnesium cation is linked to CPA52_06940 [phoQ] (relation type not given).
* CPA52_06940 [phoQ] activates CPA52_06945 [phoP] by phosphorylation.
* Polymyxin B is linked to CPA52_06940 [phoQ] (relation type not given).
* Potassium cation is linked to CPA52_15170 [envZ] (relation type not given).
* CPA52_15170 [envZ] activates CPA52_15175 [ompR] by phosphorylation.
* CPA52_02010 [cpxA] activates CPA52_02015 [cpxR] by phosphorylation.
* csrA induces expression of CPA52_12025 [barA].
* CPA52_12025 [barA] activates CPA52_05730 [uvrY] by phosphorylation.
* CPA52_04300 [baeS] activates CPA52_04305 [baeR] by phosphorylation.
* Ubiquinone/Menaquinone/2-Demethylmenaquinone inhibits CPA52_02925 [arcB].
* CPA52_02925 [arcB] activates CPA52_02930 [arcA] by phosphorylation.
* CPA52_13160 [desK] activates CPA52_13155 [desR] by phosphorylation.
* glnD activates CPA52_11425 [glnB].
* CPA52_11425 [glnB] activates CPA52_00975 [glnL].
* CPA52_00975 [glnL] activates ntrC by phosphorylation.
* ntrC induces expression of glnA.
* Nitrogen is linked to CPA52_00975 [glnL] (relation type not given).
* CPA52_13530 [rpoN] induces expression of CPA52_02055 [pilA]/CPA52_00375 [pilA].
* CPA52_12630 [glrK] activates the complex of CPA52_12620 [glrR] + CPA52_13530 [rpoN] by phosphorylation.
* The complex of CPA52_11585 [cheA]/CPA52_15270 [cheA] + CPA52_11400 [aer] group (CPA52_11400 [aer], CPA52_02220 [mcp], CPA52_02345 [mcp], CPA52_03350 [mcp], CPA52_03955 [mcp], CPA52_04695 [mcp], CPA52_06105 [mcp], CPA52_13175 [mcp], CPA52_14420 [mcp], CPA52_15150 [mcp], CPA52_15260 [mcp]) + CPA52_11555 [cheW]/CPA52_11560 [cheW]/CPA52_15265 [cheW] activates CPA52_07995 [cheY] group (CPA52_07995 [cheY], CPA52_11510 [cheY], CPA52_11595 [cheY], CPA52_15275 [cheY]), CPA52_11580 [cheB]/CPA52_15245 [cheB] and CPA52_11865 [cheV] by phosphorylation.
* CPA52_11580 [cheB]/CPA52_15245 [cheB] inhibits CPA52_11400 [aer] group by demethylation.
* CPA52_11860 [cheR]/CPA52_15255 [cheR] activates CPA52_11400 [aer] group by methylation.
* CPA52_11470 [algZ] activates CPA52_11465 [algR] by phosphorylation.
* CPA52_11710 [flrA] induces expression of CPA52_11700 [flrB].
* CPA52_11700 [flrB] activates CPA52_11695 [flrC] by phosphorylation.
* CPA52_13530 [rpoN] induces expression of CPA52_11700 [flrB].
* CPA52_11325 [hsbR] inhibits CPA52_11330 [hsbA] by phosphorylation.
* CPA52_11330 [hsbA] inhibits flgM.
* flgM inhibits CPA52_11600 [fliA].

Genes
* phoR (CPA52_12725): two-component system sensor histidine kinase PhoR [K07636; EC 2.7.13.3]
* phoB (CPA52_12730): phosphate regulon transcriptional regulatory protein PhoB [K07657]
* CPA52_10085: response regulator [K07658]
* CPA52_00250: alkaline phosphatase [K01077; EC 3.1.3.1]
* CPA52_00255: alkaline phosphatase [K01077; EC 3.1.3.1]
* CPA52_06080: metallophosphatase [K01113; EC 3.1.3.1]
* CPA52_12720: phosphate-binding protein [K02040]
* CPA52_06940: ATP-binding protein [K07637; EC 2.7.13.3]
* CPA52_06945: DNA-binding response regulator [K07660]
* CPA52_15170: two-component system sensor histidine kinase EnvZ [K07638; EC 2.7.13.3]
* CPA52_15175: two-component system response regulator OmpR [K07659]
* CPA52_02010: two-component sensor histidine kinase [K07640; EC 2.7.13.3]
* CPA52_02015: DNA-binding response regulator [K07662]
* CPA52_04300: two-component sensor histidine kinase [K07642; EC 2.7.13.3]
* CPA52_04305: DNA-binding response regulator [K07664]
* CPA52_01665: efflux RND transporter periplasmic adaptor subunit [K07798]
* CPA52_01670: CusA/CzcA family heavy metal efflux RND transporter [K07787]
* CPA52_11715: flagellin [K02406]
* CPA52_11790: flagellin [K02406]
* CPA52_11795: flagellin [K02406]
* CPA52_11800: flagellin [K02406]
* CPA52_11600: RNA polymerase sigma factor FliA [K02405]
* CPA52_03480: flagellar motor protein PomA [K02556]
* motC (CPA52_11575): flagellar motor protein [K02556]
* CPA52_02925: aerobic respiration two-component sensor histidine kinase ArcB [K07648; EC 2.7.13.3]
* CPA52_02930: two-component system response regulator ArcA [K07773]
* CPA52_15295: cytochrome B [K02259; EC 1.17.99.9]
* CPA52_00005: chromosomal replication initiator protein DnaA [K02313]
* pdsS (CPA52_12575): proteobacterial dedicated sortase system histidine kinase [K14980; EC 2.7.13.3]
* CPA52_08300: NAD-dependent malic enzyme [K00027; EC 1.1.1.38]
* CPA52_11470: alginate biosynthesis protein [K08082; EC 2.7.13.3]
* CPA52_11465: DNA-binding response regulator [K08083]
* CPA52_08595: ABC transporter [K09697; EC 7.2.2.4]
* CPA52_08590: ABC transporter permease [K09696]
* CPA52_12025: two-component sensor histidine kinase BarA [K07678; EC 2.7.13.3]
* CPA52_05730: two-component system response regulator UvrY [K07689]
* csrA (CPA52_02855): carbon storage regulator [K03563]
* CPA52_04785: serine hydrolase [K01467; EC 3.5.2.6]
* CPA52_13160: sensor histidine kinase [K07778; EC 2.7.13.3]
* CPA52_13155: DNA-binding response regulator [K07693]
* glnD (CPA52_05080): [protein-PII] uridylyltransferase [K00990; EC 2.7.7.59]
* CPA52_11425: nitrogen regulatory protein P-II [K04751]
* CPA52_00975: nitrogen regulation protein NR(II) [K07708; EC 2.7.13.3]
* ntrC (CPA52_00970): nitrogen regulation protein NR(I) [K07712]
* glnA (CPA52_00985): glutamate--ammonia ligase [K01915; EC 6.3.1.2]
* CPA52_00805: short-chain fatty acid transporter [K02106]
* CPA52_07800: acetyl-CoA C-acyltransferase [K00626; EC 2.3.1.9]
* CPA52_08425: acetyl-CoA C-acyltransferase [K00626; EC 2.3.1.9]
* CPA52_13530: RNA polymerase sigma-54 factor [K03092]
* CPA52_02055: prepilin-type cleavage/methylation domain-containing protein [K02650]
* CPA52_00375: pilus assembly protein PilA [K02650]
* CPA52_12630: sensor histidine kinase [K07711; EC 2.7.13.3]
* CPA52_12620: two-component system response regulator GlrR [K07715]
* CPA52_11860: chemotaxis protein CheR [K00575; EC 2.1.1.80]
* CPA52_15255: chemotaxis protein CheR [K00575; EC 2.1.1.80]
* CPA52_02220: methyl-accepting chemotaxis protein [K03406]
* CPA52_02345: methyl-accepting chemotaxis protein [K03406]
* CPA52_03350: methyl-accepting chemotaxis protein [K03406]
* CPA52_03955: methyl-accepting chemotaxis protein [K03406]
* CPA52_04695: methyl-accepting chemotaxis protein [K03406]
* CPA52_06105: chemotaxis protein [K03406]
* CPA52_13175: methyl-accepting chemotaxis protein [K03406]
* CPA52_14420: methyl-accepting chemotaxis protein [K03406]
* CPA52_15150: methyl-accepting chemotaxis protein [K03406]
* CPA52_15260: methyl-accepting chemotaxis protein [K03406]
* CPA52_11400: chemotaxis protein [K03776]
* CPA52_11555: chemotaxis protein CheW [K03408]
* CPA52_11560: chemotaxis protein CheW [K03408]
* CPA52_15265: chemotaxis protein CheW [K03408]
* CPA52_11585: chemotaxis protein CheA [K03407; EC 2.7.13.3]
* CPA52_15270: chemotaxis protein CheA [K03407; EC 2.7.13.3]
* CPA52_07995: response regulator [K03413]
* CPA52_11510: response regulator [K03413]
* CPA52_11595: chemotaxis protein CheY [K03413]
* CPA52_15275: response regulator [K03413]
* CPA52_11580: chemotaxis response regulator protein-glutamate methylesterase [K03412; EC 3.1.1.61, 3.5.1.44]
* CPA52_15245: chemotaxis response regulator protein-glutamate methylesterase [K03412; EC 3.1.1.61, 3.5.1.44]
* CPA52_11865: chemotaxis protein CheV [K03415]
* CPA52_09270: diguanylate cyclase [K10911]
* CPA52_11710: sigma-54-dependent Fis family transcriptional regulator [K10941]
* CPA52_11700: PAS domain-containing sensor histidine kinase [K10942; EC 2.7.13.3]
* CPA52_11695: sigma-54-dependent Fis family transcriptional regulator [K10943]
* CPA52_00965: hypothetical protein [K10914]
* CPA52_06775: Crp/Fnr family transcriptional regulator [K10914]
* CPA52_03525: glutaminase [K01425; EC 3.5.1.2]
* petA (CPA52_13430): ubiquinol-cytochrome c reductase iron-sulfur subunit [K00411; EC 7.1.1.8]
* CPA52_13425: cytochrome b [K00412]
* CPA52_13420: cytochrome c1 [K00413]
* CPA52_01575: cytochrome C [K08738]
* ccoN (CPA52_06170): cytochrome-c oxidase, cbb3-type subunit I [K00404; EC 7.1.1.9]
* ccoO (CPA52_06165): cytochrome-c oxidase, cbb3-type subunit II [K00405]
* CPA52_06160: CcoQ/FixQ family Cbb3-type cytochrome c oxidase assembly chaperone [K00407]
* CPA52_06155: cytochrome C oxidase Cbb3 [K00406]
* CPA52_05180: cytochrome d terminal oxidase subunit 1 [K00425; EC 7.1.1.7]
* cydB (CPA52_05175): cytochrome d ubiquinol oxidase subunit II [K00426; EC 7.1.1.7]
* CPA52_05170: cytochrome bd-I oxidase subunit CydX [K00424; EC 7.1.1.7]
* CPA52_02525: outer membrane channel protein TolC [K12340]
* CPA52_13975: polysaccharide biosynthesis protein [K01991]
* CPA52_14080: polysaccharide biosynthesis protein [K01991]
* CPA52_13970: low molecular weight phosphotyrosine protein phosphatase [K25307; EC 3.1.3.48]
* CPA52_02815: low molecular weight phosphotyrosine protein phosphatase [K25307; EC 3.1.3.48]
* CPA52_13965: tyrosine-protein kinase [K16692; EC 2.7.10.3]
* neuC (CPA52_11750): UDP-N-acetylglucosamine 2-epimerase (hydrolyzing) [K01791; EC 5.1.3.14]
* CPA52_09205: glycoside hydrolase family 9 [K01179; EC 3.2.1.4]
* CPA52_05285: hypothetical protein [K07165]
* CPA52_06245: histidine kinase [K07165]
* CPA52_14620: two-component system sensor histidine kinase/response regulator [K20974; EC 2.7.13.3]
* CPA52_15755: two-component system sensor histidine kinase/response regulator [K20974; EC 2.7.13.3]
* CPA52_11325: fused response regulator/phosphatase [K20977]
* CPA52_11330: anti-sigma factor antagonist [K20978]
* flgM (CPA52_11875): flagellar biosynthesis anti-sigma factor FlgM [K02398]
